Protein modification > phosphorylation > TKL protein kinase superfamily > MLK protein kinase families > protein kinase (MLK-PP2C)
Brassica oleracea, MapMan bin assignment (PLAZA 5.0)

Identifier: 18.4.1.31.3
Parent bin: Protein modification > phosphorylation > TKL protein kinase superfamily > MLK protein kinase families

Genes assigned to this bin (1):
- BolC3t15109H
